Fatty acid biosynthesis in Capnocytophaga leadbetteri

Class: Lipid metabolism. Proteins placed by automatic annotation (unreviewed entries).

Member: beta-ketoacyl-[acyl-carrier-protein] synthase III (EC 2.3.1.180). Genes: fabH (CGC53_07805, A0A250FAU5), fabH (CGC53_08590, A0A250FEG1)
  malonyl-[ACP] + acetyl-CoA + H(+) = 3-oxobutanoyl-[ACP] + CO2 + CoA [RHEA:12080]
Member: 3-oxoacyl-[acyl-carrier-protein] reductase (EC 1.1.1.100). Genes: fabG (CGC53_08910, A0A250FDT7)
  a (3R)-hydroxyacyl-[ACP] + NADP(+) = a 3-oxoacyl-[ACP] + NADPH + H(+) [RHEA:17397]
Member: beta-ketoacyl-[acyl-carrier-protein] synthase I (EC 2.3.1.41); beta-ketoacyl-[acyl-carrier-protein] synthase II (EC 2.3.1.179). Genes: fabF (CGC53_03585, A0A250F8M5)
  a fatty acyl-[ACP] + malonyl-[ACP] + H(+) = a 3-oxoacyl-[ACP] + holo-[ACP] + CO2 [RHEA:22836]
  (9Z)-hexadecenoyl-[ACP] + malonyl-[ACP] + H(+) = 3-oxo-(11Z)-octadecenoyl-[ACP] + holo-[ACP] + CO2 [RHEA:55040]
Other members. Genes: acpP (CGC53_07060, A0A250FAH7), acpP (CGC53_03590, A0A250FCU8), accB (CGC53_08595, A0A250FEE4)
